DTTP biosynthesis in Calcarius ornatus

Class: Pyrimidine metabolism. Proteins placed by automatic annotation (unreviewed entries).

Member: thymidylate synthase (EC 2.1.1.45). Genes: Tyms (CALORN_R02288, A0A851ZTS0)
  dUMP + (6R)-5,10-methylene-5,6,7,8-tetrahydrofolate = 7,8-dihydrofolate + dTMP [RHEA:12104]
